Organism: Listeria welshimeri serovar 6b str. SLCC5334. Proteins placed by automatic annotation (unreviewed entries).

Sub-pathway: (S)-malate from fumarate
Step 1 of 1: fumarate hydratase (EC 4.2.1.2). Genes: fumC (lwe2242, A0AKX8)
  (S)-malate = fumarate + H2O [RHEA:12460]

Sub-pathway: isocitrate from oxaloacetate
Step 1 of 2: citrate synthase (unknown stereospecificity) (EC 2.3.3.16); citrate (Si)-synthase (EC 2.3.3.1). Genes: citZ (lwe1580, A0AJ16)
  oxaloacetate + acetyl-CoA + H2O = citrate + CoA + H(+) [RHEA:16845]
Step 2 of 2: aconitate hydratase (EC 4.2.1.3). Genes: acnA (lwe1657, A0AJ93)
  citrate = D-threo-isocitrate [RHEA:10336]

Pathway: tricarboxylic acid cycle (carbohydrate metabolism) in Listeria welshimeri serovar 6b str. SLCC5334.
